TCA cycle in Raoultella ornithinolytica B6

Genome GCF_000367425.1 (Gammaproteobacteria); 15 of 16 orthologous groups present.

- GltA, Citrate synthase (COG0372; EC 2.3.3.16): RORB6_RS11430 (WP_004859660.1, 428 aa), RORB6_RS12715 (WP_015584992.1, 428 aa)
  oxaloacetate + acetyl-CoA + H2O = citrate + CoA + H(+)
- AcnA, Aconitase A (COG1048; EC 4.2.1.3): RORB6_RS08255 (WP_015584567.1, 890 aa)
  citrate = D-threo-isocitrate
- AcnB, Aconitase B (COG1049; EC 4.2.1.3): RORB6_RS14570 (WP_004857931.1, 865 aa)
  citrate = D-threo-isocitrate
- Icd, Isocitrate dehydrogenase (COG0538; EC 1.1.1.42): RORB6_RS08890 (WP_004860652.1, 416 aa)
  D-threo-isocitrate + NADP(+) = 2-oxoglutarate + CO2 + NADPH
- LeuB, Isocitrate dehydrogenase (COG0473; EC 1.1.1.42): RORB6_RS09540 (WP_004860370.1, 361 aa), RORB6_RS14835 (WP_004857834.1, 363 aa)
  D-threo-isocitrate + NADP(+) = 2-oxoglutarate + CO2 + NADPH
- SucA, 2-oxoglutarate dehydrogenase complex, dehydrogenase (E1) component (COG0567; EC 1.2.4.2): RORB6_RS11405 (WP_004859672.1, 935 aa)
  N(6)-[(R)-lipoyl]-L-lysyl-[protein] + 2-oxoglutarate + H(+) = N(6)-[(R)-S(8)-succinyldihydrolipoyl]-L-lysyl-[protein] + CO2
- SucD, Succinyl-CoA synthetase, alpha subunit (COG0074; EC 6.2.1.5): RORB6_RS11390 (WP_004859678.1, 289 aa), RORB6_RS12615 (WP_015584983.1, 515 aa), RORB6_RS16215 (WP_004857330.1, 556 aa)
  succinate + ATP + CoA = succinyl-CoA + ADP + phosphate
- SucC, Succinyl-CoA synthetase, beta subunit (COG0045; EC 6.2.1.5): RORB6_RS11395 (WP_004859677.1, 388 aa)
  succinate + ATP + CoA = succinyl-CoA + ADP + phosphate
- SdhA, Succinate dehydrogenase, flavoprotein subunit (COG1053; EC 1.3.5.1): RORB6_RS05430 (WP_015584230.1, 925 aa), RORB6_RS11415 (WP_004859668.1, 588 aa), RORB6_RS13260 (WP_015585030.1, 564 aa), RORB6_RS13270 (WP_015585031.1, 567 aa), RORB6_RS16795 (WP_004856991.1, 596 aa)
  a quinone + succinate = fumarate + a quinol
- SdhB/FrdB, Succinate dehydrogenase, Fe-S protein subunit (COG0479; EC 1.3.5.1): RORB6_RS11410 (WP_004859670.1, 238 aa), RORB6_RS16800 (WP_004856988.1, 244 aa)
  a quinone + succinate = fumarate + a quinol
- TtdA, Fumarate hydratase class I, N-terminal domain (COG1951; EC 4.2.1.2): RORB6_RS05240 (WP_004862594.1, 548 aa), RORB6_RS05420 (WP_015584229.1, 549 aa)
  (S)-malate = fumarate + H2O
- FumA, Fumarate hydratase class I, C-terminal domain (COG1838; EC 4.2.1.2): RORB6_RS05240 (WP_004862594.1, 548 aa), RORB6_RS05420 (WP_015584229.1, 549 aa)
  (S)-malate = fumarate + H2O
- FumC, Fumarase hydratase, class II (COG0114; EC 4.2.1.2): RORB6_RS05245 (WP_015584215.1, 466 aa)
  (S)-malate = fumarate + H2O
- Mdh, Malate dehydrogenase (COG0039; EC 1.1.1.37): RORB6_RS06045 (WP_015584294.1, 314 aa), RORB6_RS21345 (WP_004868243.1, 312 aa)
  (S)-malate + NAD(+) = oxaloacetate + NADH + H(+)
- AllD, Malate dehydrogenase (COG2055; EC 1.1.1.37): RORB6_RS04445 (WP_004863067.1, 360 aa), RORB6_RS15465 (WP_015585203.1, 336 aa), RORB6_RS19745 (WP_004868847.1, 332 aa)
  (S)-malate + NAD(+) = oxaloacetate + NADH + H(+)
Not found in this genome: IcdM (COG2838)
